XMP biosynthesis via de novo pathway in Labilibaculum manganireducens

Class: Purine metabolism. Proteins placed by automatic annotation (unreviewed entries).

Sub-pathway: XMP from IMP
Step 1 of 1: IMP dehydrogenase (EC 1.1.1.205). Genes: guaB (BZG01_12325, A0A2N3I760)
  IMP + NAD(+) + H2O = XMP + NADH + H(+) [RHEA:11708]
